Organism: Pseudonocardia oroxyli. Proteins placed by automatic annotation (unreviewed entries).

Sub-pathway: L-seryl-tRNA(Sec) from L-serine and tRNA(Sec)
Step 1 of 1: serine--tRNA ligase (EC 6.1.1.11). Genes: serS (SAMN05216377_102122, A0A1G7FWH3)
  tRNA(Sec) + L-serine + ATP = L-seryl-tRNA(Sec) + AMP + diphosphate + H(+) [RHEA:42580]
  tRNA(Ser) + L-serine + ATP = L-seryl-tRNA(Ser) + AMP + diphosphate + H(+) [RHEA:12292]

Sub-pathway: selenocysteinyl-tRNA(Sec) from L-seryl-tRNA(Sec) (bacterial route)
Step 1 of 1: L-seryl-tRNA(Sec) selenium transferase (EC 2.9.1.1). Genes: selA (SAMN05216377_115116, A0A1G7X899)
  L-seryl-tRNA(Sec) + selenophosphate + H(+) = L-selenocysteinyl-tRNA(Sec) + phosphate [RHEA:22728]

Pathway: selenocysteinyl-tRNA(Sec) biosynthesis (aminoacyl-trna biosynthesis) in Pseudonocardia oroxyli.
